Lipopolysaccharide biosynthesis in Aeromonas bestiarum
Subsystem of Aeromonas_bestiarum_S9_bc9__testmultiplegenomes_RAST_fbamodel_SEED_model (TheMEMOLab/SalmonMicrobialGenomeAtlas_SMGA), a genome-scale metabolic model of Aeromonas bestiarum. It holds 21 reactions and 22 genes.
The model file names no subsystems; reactions are grouped by the subsystem or pathway that their identifiers have in BiGG, VMH, KEGG or MetaCyc, so a group may be only a fragment of its pathway.

1. phosphoenolpyruvate D arabinose 5 phosphate C 1 carboxyvinyltransferase phosphate hydrolysing 2 carboxy 2 oxoethyl forming, EC 2.5.1.55, 4.1.2.16
   H2O + Phosphoenolpyruvate + D-Arabinose5-phosphate → Phosphate + 3-Deoxy-D-manno-octulosonate8-phosphate  (cytosol_0)
   Genes: Aeromonas_bestiarum_S9_bc9__testmultiplegenomes.RAST.CDS.331

2. 3-Deoxy-D-manno-octulosonate-8-phosphate 8-phosphohydrolase, EC 3.1.3.45
   H2O + 3-Deoxy-D-manno-octulosonate8-phosphate → Phosphate + KDO  (cytosol_0)
   Genes: Aeromonas_bestiarum_S9_bc9__testmultiplegenomes.RAST.CDS.4022

3. CTP:3-deoxy-D-manno-octulosonate cytidylyltransferase, EC 2.7.7.38
   CTP + KDO → PPi + H+ + CMP-KDO  (cytosol_0)
   Genes: Aeromonas_bestiarum_S9_bc9__testmultiplegenomes.RAST.CDS.710

4. CMP 3 deoxy D manno oct 2 ulosonate KDO lipid IVA 3 deoxy D manno oct 2 ulosonate transferase, EC 2.4.99.13
   CMP-KDO + KDO-lipid IV(A) ⇌ CMP + H+ + kdo2-lipid iva  (cytosol_0)
   Genes: Aeromonas_bestiarum_S9_bc9__testmultiplegenomes.RAST.CDS.3531

5. Endotoxin Synthesis (lauroyl transferase), EC 2.3.1.-, 2.3.1.241
   kdo2-lipid iva + Dodecanoyl-ACP → Lauroyl-KDO2-lipid IV(A) + ACP  (cytosol_0)
   Genes: Aeromonas_bestiarum_S9_bc9__testmultiplegenomes.RAST.CDS.1517 or Aeromonas_bestiarum_S9_bc9__testmultiplegenomes.RAST.CDS.1518 or Aeromonas_bestiarum_S9_bc9__testmultiplegenomes.RAST.CDS.4220

6. Endotoxin Synthesis (myristoyl transferase), EC 2.3.1.-
   Myristoyl-ACP + Lauroyl-KDO2-lipid IV(A) → kdo2-lipid a + ACP  (cytosol_0)
   Genes: unknown gene

7. CMP 3 deoxy D manno oct 2 ulosonate lipid IVA 3 deoxy D manno oct 2 ulosonate transferase, EC 2.4.99.12
   CMP-KDO + Lipid IV(A) ⇌ CMP + H+ + KDO-lipid IV(A)  (cytosol_0)
   Genes: Aeromonas_bestiarum_S9_bc9__testmultiplegenomes.RAST.CDS.3531

8. ATP KDO lipid IVA 3 deoxy alpha D manno oct 2 ulopyranose 4 phosphotransferase, EC 2.7.1.166
   ATP + KDO-lipid IV(A) → ADP + H+ + 4-O-Phospho-alpha-Kdo-(2->6)-lipid IVA  (cytosol_0)
   Genes: Aeromonas_bestiarum_S9_bc9__testmultiplegenomes.RAST.CDS.3585

9. D glycero beta D manno heptose 7 phosphate aldose ketose isomerase, EC 5.3.1.28
   Sedoheptulose7-phosphate ⇌ D-Glycero-D-manno-heptose7-phosphate  (cytosol_0)
   Genes: Aeromonas_bestiarum_S9_bc9__testmultiplegenomes.RAST.CDS.1975

10. ATP D glycero beta D manno heptose 7 phosphate 1 phosphotransferase, EC 2.7.1.167
   ATP + D-Glycero-D-manno-heptose7-phosphate → ADP + H+ + D-Glycero-D-manno-heptose1-7-bisphosphate  (cytosol_0)
   Genes: Aeromonas_bestiarum_S9_bc9__testmultiplegenomes.RAST.CDS.4221 or Aeromonas_bestiarum_S9_bc9__testmultiplegenomes.RAST.CDS.4221

11. D glycero beta D manno heptose 1 7 bisphosphate 7 phosphohydrolase, EC 3.1.3.82
   H2O + D-Glycero-D-manno-heptose1-7-bisphosphate → Phosphate + D-Glycero-D-manno-heptose1-phosphate  (cytosol_0)
   Genes: Aeromonas_bestiarum_S9_bc9__testmultiplegenomes.RAST.CDS.3935

12. ATP D glycero beta D manno heptose 1 phosphate adenylyltransferase, EC 2.7.7.70
   ATP + D-Glycero-D-manno-heptose1-phosphate → PPi + ADP-D-glycero-D-manno-heptose  (cytosol_0)
   Genes: Aeromonas_bestiarum_S9_bc9__testmultiplegenomes.RAST.CDS.4221 or Aeromonas_bestiarum_S9_bc9__testmultiplegenomes.RAST.CDS.4221

13. ADP-D-glycero-D-manno-heptose 6-epimerase, EC 5.1.3.20
   ADP-D-glycero-D-manno-heptose ⇌ ADP-L-glycero-D-manno-heptose  (cytosol_0)
   Genes: Aeromonas_bestiarum_S9_bc9__testmultiplegenomes.RAST.CDS.3753

14. 3 Hydroxytetradecanoly acyl carrier protein UDP N acetyl glucosamine 3 O 3 hydroxytetradecanoyltransferase, EC 2.3.1.129
   UDP-N-acetylglucosamine + H+ + HMA → UDP-3-O-(beta-hydroxymyristoyl)-N-acetylglucosamine + ACP  (cytosol_0)
   Genes: Aeromonas_bestiarum_S9_bc9__testmultiplegenomes.RAST.CDS.2434 or (Aeromonas_bestiarum_S9_bc9__testmultiplegenomes.RAST.CDS.86 or Aeromonas_bestiarum_S9_bc9__testmultiplegenomes.RAST.CDS.1367 or Aeromonas_bestiarum_S9_bc9__testmultiplegenomes.RAST.CDS.87)

15. UDP 3 O 3R 3 hydroxymyristoyl N acetylglucosamine amidohydrolase, EC 3.5.1.108
   H2O + UDP-3-O-(beta-hydroxymyristoyl)-N-acetylglucosamine ⇌ Acetate + UDP-3-O-(beta-hydroxymyristoyl)-D-glucosamine  (cytosol_0)
   Genes: Aeromonas_bestiarum_S9_bc9__testmultiplegenomes.RAST.CDS.4114

16. 3R 3 hydroxymyristoyl acyl carrier protein UDP 3 O 3R 3 hydroxymyristoyl alpha D glucosamine N acetyltransferase, EC 2.3.1.191
   UDP-3-O-(beta-hydroxymyristoyl)-D-glucosamine + HMA → UDP-2,3-bis(3-hydroxytetradecanoyl)glucosamine + ACP  (cytosol_0)
   Genes: Aeromonas_bestiarum_S9_bc9__testmultiplegenomes.RAST.CDS.2436

17. UDP 2 3 bis3 hydroxytetradecanoylglucosamine 2 3 bis 3 hydroxytetradecanoyl alpha D glucosaminyl 1 phosphate 2 3 bis3 hydroxytetradecanoyl glucosaminyltransferase, EC 2.4.1.182
   UDP-2,3-bis(3-hydroxytetradecanoyl)glucosamine + Lipid X ⇌ UDP + Lipid A disaccharide  (cytosol_0)
   Genes: Aeromonas_bestiarum_S9_bc9__testmultiplegenomes.RAST.CDS.2433

18. ATP 2 3 2 3 tetrakis3 hydroxytetradecanoyl D glucosaminyl beta D 1 6 glucosaminyl alpha phosphate 4 O phosphotransferase, EC 2.7.1.130
   ATP + Lipid A disaccharide → ADP + H+ + Lipid IV(A)  (cytosol_0)
   Genes: Aeromonas_bestiarum_S9_bc9__testmultiplegenomes.RAST.CDS.708

19. UDP 2 3 bis3R 3 hydroxymyristoyl alpha D glucosamine 2 3 bis3R 3 hydroxymyristoyl beta D glucosaminyl 1 phosphate phosphohydrolase, EC 3.6.1.54
   H2O + UDP-2,3-bis(3-hydroxytetradecanoyl)glucosamine → 2 H+ + UMP + Lipid X  (cytosol_0)
   Genes: Aeromonas_bestiarum_S9_bc9__testmultiplegenomes.RAST.CDS.779

20. GTP D glycero alpha D manno heptose 1 phosphate guanylyltransferase, EC 2.7.7.71
   GTP + 1-O-phosphonato-D-glycero-alpha-D-manno-heptopyranose ⇌ PPi + GDP-D-alpha-D-heptose  (cytosol_0)
   Genes: Aeromonas_bestiarum_S9_bc9__testmultiplegenomes.RAST.CDS.581

21. D-glycero-alpha-D-manno-heptose 7-phosphate aldose-ketose-isomerase, EC 5.3.1.28
   Sedoheptulose7-phosphate ⇌ (5R)-5-[(1R)-1-hydroxy-2-(phosphonatooxy)ethyl]-alpha-D-lyxopyranose  (cytosol_0)
   Genes: Aeromonas_bestiarum_S9_bc9__testmultiplegenomes.RAST.CDS.1975

Genes: Aeromonas_bestiarum_S9_bc9__testmultiplegenomes.RAST.CDS.708, Aeromonas_bestiarum_S9_bc9__testmultiplegenomes.RAST.CDS.331, Aeromonas_bestiarum_S9_bc9__testmultiplegenomes.RAST.CDS.4221, Aeromonas_bestiarum_S9_bc9__testmultiplegenomes.RAST.CDS.4022, Aeromonas_bestiarum_S9_bc9__testmultiplegenomes.RAST.CDS.3935, Aeromonas_bestiarum_S9_bc9__testmultiplegenomes.RAST.CDS.2433, Aeromonas_bestiarum_S9_bc9__testmultiplegenomes.RAST.CDS.2436, Aeromonas_bestiarum_S9_bc9__testmultiplegenomes.RAST.CDS.1975, Aeromonas_bestiarum_S9_bc9__testmultiplegenomes.RAST.CDS.4114, Aeromonas_bestiarum_S9_bc9__testmultiplegenomes.RAST.CDS.710, Aeromonas_bestiarum_S9_bc9__testmultiplegenomes.RAST.CDS.1517, Aeromonas_bestiarum_S9_bc9__testmultiplegenomes.RAST.CDS.1518, Aeromonas_bestiarum_S9_bc9__testmultiplegenomes.RAST.CDS.4220, Aeromonas_bestiarum_S9_bc9__testmultiplegenomes.RAST.CDS.3531, Aeromonas_bestiarum_S9_bc9__testmultiplegenomes.RAST.CDS.2434, Aeromonas_bestiarum_S9_bc9__testmultiplegenomes.RAST.CDS.86, Aeromonas_bestiarum_S9_bc9__testmultiplegenomes.RAST.CDS.1367, Aeromonas_bestiarum_S9_bc9__testmultiplegenomes.RAST.CDS.87, Aeromonas_bestiarum_S9_bc9__testmultiplegenomes.RAST.CDS.779, Aeromonas_bestiarum_S9_bc9__testmultiplegenomes.RAST.CDS.3753, Aeromonas_bestiarum_S9_bc9__testmultiplegenomes.RAST.CDS.581, Aeromonas_bestiarum_S9_bc9__testmultiplegenomes.RAST.CDS.3585